Organism: Rattus norvegicus (translated from human by orthology)

Regulation collected from pathway and interaction resources:
1. A0A0G2JSI8 regulates transcription of [this gene product] [HTRIdb; PMID 20610535]
2. Esr2 regulates transcription of [this gene product] [PAZAR; PMID 21235772]
3. Foxp3 regulates transcription of [this gene product] [HTRIdb; PMID 20554955]
4. Trim28 (Transcription intermediary factor 1-beta) regulates transcription of [this gene product] [ENCODE-proximal, PAZAR; PMID 17542650]

Target: Zfp46
Identifier: A0A8I6GFA5